Limonene and pinene degradation - Paludisphaera borealis
KEGG pathway pbor00903
Organism: Paludisphaera borealis (Prokaryotes > Bacteria > Planctomycetota > Paludisphaera)
Derived from the reference map by orthology, which does not show that the pathway is active here.
Class: Metabolism > Metabolism of terpenoids and polyketides

Reactions
- (3S,6R)-6-Isopropenyl-3-methyl-2-oxo-oxepanone => (5R)-6-Hydroxy-5-isopropenyl-2-methylhexanoate. (3S,6R)-6-Isopropenyl-3-methyl-2-oxo-oxepanone + H2O <=> (5R)-6-Hydroxy-5-isopropenyl-2-methylhexanoate (R06391, EC 3.1.1.83). Catalysed by epsilon-lactone hydrolase: mlhB (BSF38_01313).
- (4R,7R)-4-Isopropenyl-7-methyl-2-oxo-oxepanone => (3R)-6-Hydroxy-3-isopropenyl-heptanoate. (4R,7R)-4-Isopropenyl-7-methyl-2-oxo-oxepanone + H2O <=> (3R)-6-Hydroxy-3-isopropenyl-heptanoate (R06390, EC 3.1.1.83). Catalysed by epsilon-lactone hydrolase: mlhB.
- Perillyl aldehyde => Perillic acid. Perillyl aldehyde + H2O + NAD+ <=> Perillic acid + NADH + H+ (R06366, EC 1.2.1.3). Catalysed by aldehyde dehydrogenase (NAD+): styD (BSF38_00050).
- (3S,6S)-6-Isopropenyl-3-methyl-2-oxo-oxepanone => (5S)-6-Hydroxy-5-isopropenyl-2-methylhexanoate. (3S,6S)-6-Isopropenyl-3-methyl-2-oxo-oxepanone + H2O <=> (5S)-6-Hydroxy-5-isopropenyl-2-methylhexanoate (R06393, EC 3.1.1.83). Catalysed by epsilon-lactone hydrolase: mlhB.
- (4S,7R)-4-Isopropenyl-7-methyl-2-oxo-oxepanone => (3S)-6-Hydroxy-3-isopropenyl-heptanoate. (4S,7R)-4-Isopropenyl-7-methyl-2-oxo-oxepanone + H2O <=> (3S)-6-Hydroxy-3-isopropenyl-heptanoate (R06392, EC 3.1.1.83). Catalysed by epsilon-lactone hydrolase: mlhB.
